7,8-dihydroneopterin triphosphate biosynthesis in Niallia alba

Class: Cofactor biosynthesis. Proteins placed by automatic annotation (unreviewed entries).

Sub-pathway: 7,8-dihydroneopterin triphosphate from GTP
Step 1 of 1: GTP cyclohydrolase I (EC 3.5.4.16). Genes: folE (HHU08_08465, A0A7Y0K746)
  GTP + H2O = 7,8-dihydroneopterin 3'-triphosphate + formate + H(+) [RHEA:17473]
